Organism: Fermentimonas caenicola, genome GCA_000953535.1 (Bacteroidota); 4 of 8 orthologous groups of one pathway present.

- UbiE, Ubiquinone/menaquinone biosynthesis C-methylase UbiE/MenG (COG2226): ING2E5B_0586 (CEA15353.1, 221 aa), ING2E5B_1948 (CEA16685.1, 245 aa)
- BioF, 7-keto-8-aminopelargonate synthetase (COG0156; EC 2.3.1.47): ING2E5B_0283 (CEA15052.1, 420 aa), ING2E5B_0968 (CEA15722.1, 396 aa), ING2E5B_2352 (CEA17077.1, 396 aa)
- BioB, Biotin synthase (COG0502; EC 2.8.1.6): ING2E5B_2401 (CEA17126.1, 362 aa)
- BirA2, Biotin-protein ligase (COG0340; EC 6.3.4.15): ING2E5B_0354 (CEA15123.1, 250 aa)
Not found in this genome: CypX (COG2124), BioW (COG1424), BioA (COG0161), BioD (COG0132)

Pathway or system: Biotin biosynthesis.
